MapMan bin: Protein biosynthesis > translation initiation > mRNA loading > eIF-iso4F unwinding complex
Species: Secale cereale
Database: MapMan bin assignment (PLAZA 5.0)
Identifier: 17.4.2.4
Parent bin: Protein biosynthesis > translation initiation > mRNA loading
Child terms with annotated genes: Protein biosynthesis > translation initiation > mRNA loading > eIF-iso4F unwinding complex > component eIF-iso4E (1); Protein biosynthesis > translation initiation > mRNA loading > eIF-iso4F unwinding complex > component eIF-iso4G (2)

Protein biosynthesis > translation initiation > mRNA loading > eIF-iso4F unwinding complex > component eIF-iso4E (1):
GWHGASIY002066

Protein biosynthesis > translation initiation > mRNA loading > eIF-iso4F unwinding complex > component eIF-iso4G (2):
GWHGASIY009588 GWHGASIY009584
